# OR1A2
Organism: Homo sapiens
Evidence: text mining, prediction, high-throughput screens or automatic expansion of pathway diagrams; not curated as such by hand
Identifier: Q9Y585
Protein name: Olfactory receptor 1A2

Text-mined or predicted regulation:
- Transcription factors without a cited paper, each regulates transcription of OR1A2: STAT1 [PAZAR, DoRothEA confidence D]

Intercellular roles and location: cell surface, extracellular, plasma membrane, plasma membrane transmembrane, receptor, transmembrane